Ubiquinone biosynthesis in Hyphomonas oceanitis SCH89

Class: Cofactor biosynthesis. Proteins placed by automatic annotation (unreviewed entries).

Member: 4-hydroxybenzoate polyprenyltransferase (EC 2.5.1.39). Genes: ubiA (HOC_08252, A0A059G7X4)
  all-trans-octaprenyl diphosphate + 4-hydroxybenzoate = 4-hydroxy-3-(all-trans-octaprenyl)benzoate + diphosphate [RHEA:27782]
Member: 2-methoxy-6-polyprenyl-1,4-benzoquinol methylase (EC 2.1.1.201); demethylmenaquinone methyltransferase (EC 2.1.1.163). Genes: ubiE (HOC_10404, A0A059G6S7)
  a 2-methoxy-6-(all-trans-polyprenyl)benzene-1,4-diol + S-adenosyl-L-methionine = a 5-methoxy-2-methyl-3-(all-trans-polyprenyl)benzene-1,4-diol + S-adenosyl-L-homocysteine + H(+) [RHEA:28286]
  a 2-demethylmenaquinol + S-adenosyl-L-methionine = a menaquinol + S-adenosyl-L-homocysteine + H(+) [RHEA:42640]
Member: 3-demethylubiquinol 3-O-methyltransferase (EC 2.1.1.64); 2-polyprenyl-6-hydroxyphenol methylase (EC 2.1.1.222). Genes: ubiG (HOC_03942, A0A059G9V5)
  a 3-demethylubiquinol + S-adenosyl-L-methionine = a ubiquinol + S-adenosyl-L-homocysteine + H(+) [RHEA:44380]
  a 3-(all-trans-polyprenyl)benzene-1,2-diol + S-adenosyl-L-methionine = a 2-methoxy-6-(all-trans-polyprenyl)phenol + S-adenosyl-L-homocysteine + H(+) [RHEA:31411]
Other members. Genes: HOC_10883 (A0A059G610)
